L-tryptophan biosynthesis in Trichoderma longibrachiatum ATCC 18648

Class: Amino-acid biosynthesis. Proteins placed by automatic annotation (unreviewed entries).

Sub-pathway: L-tryptophan from chorismate
Step 4 of 5: indole-3-glycerol-phosphate synthase (EC 4.1.1.48); phosphoribosylanthranilate isomerase (EC 5.3.1.24); anthranilate synthase (EC 4.1.3.27). Genes: M440DRAFT_1359889 (A0A2T4BYA9)
  1-(2-carboxyphenylamino)-1-deoxy-D-ribulose 5-phosphate + H(+) = (1S,2R)-1-C-(indol-3-yl)glycerol 3-phosphate + CO2 + H2O [RHEA:23476]
  N-(5-phospho-beta-D-ribosyl)anthranilate = 1-(2-carboxyphenylamino)-1-deoxy-D-ribulose 5-phosphate [RHEA:21540]
  chorismate + L-glutamine = anthranilate + pyruvate + L-glutamate + H(+) [RHEA:21732]
Step 5 of 5: tryptophan synthase (EC 4.2.1.20). Genes: M440DRAFT_1395514 (A0A2T4BQL2)
  (1S,2R)-1-C-(indol-3-yl)glycerol 3-phosphate + L-serine = D-glyceraldehyde 3-phosphate + L-tryptophan + H2O [RHEA:10532]

Not placed at a step:
Other members. Genes: M440DRAFT_1436589 (A0A2T4CCI6)
